Lipids in Fontimonas thermophila DSM 23609
Subsystem of EMBL GEMs Fontimonas thermophila DSM 23609, a genome-scale metabolic model of Fontimonas thermophila DSM 23609. It holds 5 reactions and 1 gene.
The model file names no subsystems; reactions are grouped by the subsystem or pathway that their identifiers have in BiGG, VMH, KEGG or MetaCyc, so a group may be only a fragment of its pathway.

1. Acetyl CoA C acyltransferase  decanoyl CoA (ACACT5r_1), EC 2.3.1.16
   Acetyl-CoA + Decanoyl CoA ⇌ 3-Oxododecanoyl-CoA + CoA  (cytosol)

2. Acetyl CoA C acyltransferase  dodecanoyl CoA (ACACT6r_1)
   Acetyl-CoA + Dodecanoyl CoA n C120CoA ⇌ 3-Oxotetradecanoyl-CoA + CoA  (cytosol)

3. Acyl CoA dehydrogenase  2 methylbutnoyl CoA (ACOAD20), EC 1.3.99.2
   O2 + 2 2-Methylbutanoyl-CoA → 2 H2O + 2 Trans-2-Methylbut-2-enoyl-CoA  (cytosol)
   Genes: WP_091534175.1

4. Acyl CoA dehydrogenase  decanoyl CoA (ACOAD4_1), EC 1.1.1, 1.3.99.3
   NAD+ + Decanoyl CoA ⇌ Trans-Dec-2-enoyl-CoA + H+ + NADH  (cytosol)
   Genes: WP_091534175.1

5. Acyl CoA dehydrogenase  dodecanoyl CoA (ACOAD5_1)
   NAD+ + Dodecanoyl CoA n C120CoA ⇌ H+ + NADH + Trans Dodec 2 enoyl CoA  (cytosol)
   Genes: WP_091534175.1